Cellular respiration > oxidative phosphorylation > cytochrome c oxidase complex > core components > component COX6b
Lactuca sativa, MapMan bin assignment (PLAZA 5.0)

Identifier: 2.4.5.1.7
Parent bin: Cellular respiration > oxidative phosphorylation > cytochrome c oxidase complex > core components

Genes assigned to this bin (3):
- Lsat_1_v5_gn_5_87681
- Lsat_1_v5_gn_6_104321
- Lsat_1_v5_gn_7_53461
